Target: Btbd16
Organism: Mus musculus (translated from human by orthology)
Evidence: text mining, prediction, high-throughput screens or automatic expansion of pathway diagrams; not curated as such by hand
Identifier: E9Q173
Protein name: BTB/POZ domain-containing protein 16

Text-mined or predicted regulation:
- Transcription factors without a cited paper, each regulates transcription of Btbd16: Cebpa, Ctcf, Esr1, Fos, Foxa1, Gata2, Hnf4a, Prdm14, Stat1, Tfap2c, Tp53 [PAZAR, DoRothEA confidence D]; Epas1, Hes1, Klf6, Myod1, Nfkb1, Nfkb2, Nr1h2, Prox1, Relb, Spib, Tp63, Zc3h8 [ReMap, DoRothEA confidence D]